Organism: Rattus norvegicus (translated from human by orthology)

Regulation collected from pathway and interaction resources:
1. Csnk2a1 (Casein kinase II subunit alpha) inhibits [this gene product] [PhosphoSite, SIGNOR, Sparser, iPTMnet; PMID 11604510, 12642610, 23163895, 27022092, 27083003, 27920254, 31171631, 32302571, 32302572, 33065005]
2. Caprin1 (Caprin-1) activates [this gene product] [HINT, IntAct, SIGNOR, SPIKE; PMID 17210633, 18005740, 25784705, 34799561, 34901782, 35271311, 36279435, 38492217]
3. A6KKA6 activates [this gene product] [HINT, SIGNOR; PMID 33961781, 34901782, 35271311, 23279204]
4. A6HDR3 acts on [this gene product] [PhosphoPoint, SPIKE; PMID 15743820]
5. Csk (Tyrosine-protein kinase CSK) acts on [this gene product] [DOMINO, HPRD, PhosphoPoint, SPIKE; PMID 15743820]
6. Fyn acts on [this gene product] [PhosphoPoint, SPIKE; PMID 15743820]
7. Jak2 (Tyrosine-protein kinase JAK2) acts on [this gene product] [PhosphoPoint, SPIKE; PMID 15743820]
8. Lck acts on [this gene product] [HPRD, PhosphoPoint, PhosphoSite, SPIKE, iPTMnet; PMID 15743820]
9. Parp10 activates [this gene product] [SIGNOR; PMID 37873303]
10. Src (Proto-oncogene tyrosine-protein kinase Src) acts on [this gene product] [HPRD, PhosphoSite, iPTMnet; PMID 18698806]
11. Signalling regulators without a cited paper, each activates [this gene product]: A0A8J8XNH3 [Wang]
12. Phosphorylation at Tyr56 by Lck [HPRD, PhosphoSite]
13. Phosphorylation at Ser149 by Csnk2a1 [PhosphoSite, SIGNOR, Sparser; PMID 27920254, 33065005]
14. Binding partners, no direction known: Atxn2l [HINT, IntAct; PMID 19615732, 23209657]; Eif4g1 [HINT, SPIKE; PMID 18005740, 19615732]; [this gene product] [BioGRID, HINT, HPRD; PMID 12642610, 24324649, 27383630, 33495715, 35240128, 36183834, 36279435, 38284934, 38492217, 8649363]; Ulk1 [SPIKE; PMID 20562859]; Usp10 [ELM, HINT, HPRD, HuRI, IntAct; PMID 11439350, 25658430, 19615732, 21455491, 24998844, 27022092, 33495715, 33961781, 34901782, 35271311, 36279435, 38492217, 32296183]

Target: G3bp1
Identifier: D3ZYS7